MapMan bin: Cellular respiration > pyruvate oxidation > mitochondrial pyruvate dehydrogenase complex > dihydrolipoamide dehydrogenase component E3
Species: Setaria viridis
Database: MapMan bin assignment (PLAZA 5.0)
Identifier: 2.2.1.3
Parent bin: Cellular respiration > pyruvate oxidation > mitochondrial pyruvate dehydrogenase complex

Genes assigned to this bin (2):
- LOC117864127 (dihydrolipoyl dehydrogenase, mitochondrial)
- LOC117857382 (dihydrolipoyl dehydrogenase 1, mitochondrial)
